# Lacticaseibacillus chiayiensis PD2

Carbohydrate-active enzymes of this genome, by CAZy family (locus or protein name [GenBank protein]).
Taxonomy ID: 2100821
Lineage: cellular organisms; Bacteria; Bacillati; Bacillota; Bacilli; Lactobacillales; Lactobacillaceae; Lacticaseibacillus
Glycoside Hydrolases (GH) in 46 proteins; GlycosylTransferases (GT) in 34 proteins; Polysaccharide Lyases (PL) in 1 proteins; Carbohydrate Esterases (CE) in 3 proteins; Carbohydrate-Binding Modules (CBM) in 7 proteins

GH1 (7): ACPD8N_03775 [XRJ32426.1]; ACPD8N_03715 [XRJ32415.1]; ACPD8N_01205 [XRJ31958.1]; ACPD8N_03620 [XRJ32398.1]; ACPD8N_01110 [XRJ31943.1]; ACPD8N_00230 (LacG) [XRJ31782.1]; ACPD8N_11130 [XRJ31436.1]
GH2 (1): ACPD8N_02565 (UidA) [XRJ32205.1]
GH3 (2): ACPD8N_00040 [XRJ31745.1]; ACPD8N_11385 [XRJ31482.1]
GH13 (4): ACPD8N_13125 [XRJ33016.1]; ACPD8N_13150 [XRJ33021.1]; ACPD8N_00415 (TreC) [XRJ31816.1]; ACPD8N_07050 [XRJ30714.1]
GH20 (1): ACPD8N_01405 [XRJ31993.1]
GH25 (3): ACPD8N_11340 [XRJ31474.1]; ACPD8N_01630 [XRJ32032.1]; ACPD8N_01035 [XRJ31929.1]
GH25+CBM50+CBM50 (1): ACPD8N_00535 [XRJ31840.1]
GH29 (2): ACPD8N_04140 [XRJ32489.1]; ACPD8N_03510 [XRJ32379.1]
GH30 (1): ACPD8N_02510 [XRJ32196.1]
GH31+CBM32 (1): ACPD8N_03465 [XRJ32370.1]
GH32 (1): ACPD8N_06585 [XRJ30639.1]
GH35 (1): ACPD8N_01375 [XRJ31987.1]
GH36 (3): ACPD8N_06740 [XRJ30664.1]; ACPD8N_11505 [XRJ31505.1]; ACPD8N_03890 [XRJ32446.1]
GH38 (1): ACPD8N_03560 [XRJ32388.1]
GH43 (2): ACPD8N_02485 [XRJ32192.1]; ACPD8N_03850 [XRJ32438.1]
GH43+CBM91 (1): ACPD8N_03900 [XRJ32448.1]
GH59 (1): ACPD8N_02490 [XRJ32193.1]
GH65 (2): ACPD8N_13140 [XRJ33019.1]; ACPD8N_11750 [XRJ31549.1]
GH73 (1): ACPD8N_11080 [XRJ31427.1]
GH88 (2): ACPD8N_03905 [XRJ32449.1]; ACPD8N_03940 [XRJ32455.1]
GH105 (1): ACPD8N_03805 [XRJ32431.1]
GH136 (1): ACPD8N_03980 [XRJ32463.1]
GH154 (1): ACPD8N_03910 [XRJ32450.1]
GH170 (2): ACPD8N_02205 [XRJ32141.1]; ACPD8N_03120 [XRJ32304.1]
GT2 (8): ACPD8N_06890 [XRJ30690.1]; ACPD8N_01620 [XRJ32030.1]; ACPD8N_01645 [XRJ32922.1]; ACPD8N_01640 [XRJ32034.1]; ACPD8N_00245 [XRJ31785.1]; ACPD8N_11265 [XRJ31460.1]; ACPD8N_01555 [XRJ32019.1]; ACPD8N_11105 [XRJ31432.1]
GT4 (7): ACPD8N_12295 [XRJ31638.1]; ACPD8N_02970 [XRJ32277.1]; ACPD8N_06885 [XRJ30689.1]; ACPD8N_11005 [XRJ31415.1]; ACPD8N_05835 [XRJ32793.1]; ACPD8N_05830 [XRJ32792.1]; ACPD8N_11180 [XRJ31445.1]
GT5 (1): ACPD8N_07040 (GlgA) [XRJ30712.1]
GT8 (2): ACPD8N_11520 [XRJ31508.1]; ACPD8N_11515 [XRJ31507.1]
GT32 (2): ACPD8N_01635 [XRJ32033.1]; ACPD8N_06900 (fragment) [XRJ30692.1]
GT35 (1): ACPD8N_07045 [XRJ30713.1]
GT51 (2): ACPD8N_12550 [XRJ31660.1]; ACPD8N_08255 [XRJ30910.1]
GT111 (1): ACPD8N_06880 [XRJ30688.1]
GT113 (5): ACPD8N_06905 (fragment) [XRJ30693.1]; ACPD8N_11230 [XRJ31454.1]; ACPD8N_11235 [XRJ31455.1]; ACPD8N_11220 [XRJ31452.1]; ACPD8N_11225 [XRJ31453.1]
GT119 (2): ACPD8N_10180 [XRJ31265.1]; ACPD8N_10820 [XRJ31382.1]
GT122 (1): ACPD8N_06895 (fragment) [XRJ30691.1]
GTnc (2): ACPD8N_06875 [XRJ30687.1]; ACPD8N_01650 [XRJ32035.1]
PL12 (1): ACPD8N_03970 [XRJ32461.1]
CE4 (1): ACPD8N_07185 [XRJ30738.1]
CE9 (2): ACPD8N_07890 (NagA) [XRJ32967.1]; ACPD8N_01380 (NagA) [XRJ31988.1]
CBM34+GH13 (2): ACPD8N_11755 [XRJ31550.1]; ACPD8N_13145 [XRJ33020.1]
CBM48+GH13 (1): ACPD8N_07025 (GlgB) [XRJ30709.1]
CBM50 (1): ACPD8N_09900 [XRJ31215.1]